Organism: Utricularia gibba
Source: MapMan bin assignment (PLAZA 5.0)

Genes assigned to this bin (2):
- unitig_26.g9728
- unitig_0.g1287

MapMan bin: RNA processing > pre-mRNA splicing > spliceosome-associated non-snRNP factor activities > splicing factor (RS31/40/41)
Identifier: 16.2.6.3
Parent bin: RNA processing > pre-mRNA splicing > spliceosome-associated non-snRNP factor activities
